Organism: Rhodococcus tukisamuensis. Proteins placed by automatic annotation (unreviewed entries).

Sub-pathway: dimethylallyl diphosphate from (2E)-4-hydroxy-3-methylbutenyl diphosphate
Step 1 of 1: 4-hydroxy-3-methylbut-2-enyl diphosphate reductase (EC 1.17.7.4). Genes: ispH (SAMN05444580_111104, A0A1G7AVB1)
  isopentenyl diphosphate + 2 oxidized [2Fe-2S]-[ferredoxin] + H2O = (2E)-4-hydroxy-3-methylbut-2-enyl diphosphate + 2 reduced [2Fe-2S]-[ferredoxin] + 2 H(+) [RHEA:24488]
  dimethylallyl diphosphate + 2 oxidized [2Fe-2S]-[ferredoxin] + H2O = (2E)-4-hydroxy-3-methylbut-2-enyl diphosphate + 2 reduced [2Fe-2S]-[ferredoxin] + 2 H(+) [RHEA:24825]

Pathway: dimethylallyl diphosphate biosynthesis (isoprenoid biosynthesis) in Rhodococcus tukisamuensis.
